One subsystem of 16bestgem Fistulifera solaris, a genome-scale metabolic model of Fistulifera solaris: 3 reactions and 65 genes.

1. cytochrome c oxidase subunit 6b
   8 H+ [cytosol] + dioxygen [cytosol] + 4 a reduced c-type cytochrome [extracellular] -> 4 H+ [extracellular] + 2 H2O [cytosol] + 4 an oxidized c-type cytochrome [extracellular]
   Genes: (FisN_15Lu085) or (FisN_1Hh696 and FisN_1Lh696) or (FisN_31Lh073 and FisN_31Hh073) or (FisN_9Lh037 and FisN_9Hh037)

2. NADH dehydrogenase (ubiquinone) Fe-S protein 8
   NADH [cytosol] + a ubiquinone [cytosol] + 5 H+ [cytosol] <-> 4 H+ [extracellular] + NAD+ [cytosol] + a ubiquinol [cytosol]
   Genes: (FisN_6Lh217 and FisN_6Hh217) or (FisN_8Hh288 and FisN_8Lh288) or (FisN_1Hh312 and FisN_1Lh312) or (FisN_17Lh026 and FisN_17Hh026) or (FisN_12Hh303 and FisN_12Lh303) or (FisN_2Lh505 and FisN_2Hh505) or (FisN_30Lh077 and FisN_30Hh077) or (FisN_18Lh043 and FisN_18Hh043) or (FisN_5Lh417 and FisN_5Hh417) or (FisN_16Lh310 and FisN_16Hh310) or (FisN_1Lh552 and FisN_1Hh552) or (FisN_13Hh034 and FisN_13Lh034) or (FisN_21Hu254) or (FisN_4Hh144 and FisN_4Lh144) or (FisN_13Lh049 and FisN_13Hh049) or (FisN_23Hh135 and FisN_23Lh135) or (FisN_20Hh013 and FisN_20Lh013) or (FisN_5Lh385 and FisN_5Hh385) or (FisN_19Hh240 and FisN_19Lh240) or (FisN_18Hh043 and FisN_18Lh043 and FisN_19Lh240 and FisN_19Hh240 and FisN_20Hh013 and FisN_20Lh013) or (FisN_4Hu524) or (FisN_24Hh119 and FisN_24Lh119) or (FisN_5Lh305 and FisN_5Hh305) or (FisN_3Hh419 and FisN_3Lh419) or (FisN_5Hh433 and FisN_5Lh433) or (FisN_4Hh311 and FisN_4Lh311)

3. ubiquinol-cytochrome c reductase iron-sulfur subunit
   2 an oxidized CycA1 cytochrome [extracellular] + a ubiquinol [cytosol] <-> 2 a reduced CycA1 cytochrome [extracellular] + a ubiquinone [cytosol] + 2 H+ [cytosol]
   Genes: (FisN_5Lh419 and FisN_5Hh419) or (FisN_15Lh285 and FisN_15Hh285) or (FisN_8Lh070 and FisN_8Hh070) or (FisN_9Hh203 and FisN_9Lh203) or (FisN_12Hh155 and FisN_12Lh155)

Genes: FisN_15Lu085, FisN_1Hh696, FisN_1Lh696, FisN_31Lh073, FisN_31Hh073, FisN_9Lh037, FisN_9Hh037, FisN_6Lh217, FisN_6Hh217, FisN_8Hh288, FisN_8Lh288, FisN_1Hh312, FisN_1Lh312, FisN_17Lh026, FisN_17Hh026, FisN_12Hh303, FisN_12Lh303, FisN_2Lh505, FisN_2Hh505, FisN_30Lh077, FisN_30Hh077, FisN_18Lh043, FisN_18Hh043, FisN_5Lh417, FisN_5Hh417, FisN_16Lh310, FisN_16Hh310, FisN_1Lh552, FisN_1Hh552, FisN_13Hh034, FisN_13Lh034, FisN_21Hu254, FisN_4Hh144, FisN_4Lh144, FisN_13Lh049, FisN_13Hh049, FisN_23Hh135, FisN_23Lh135, FisN_20Hh013, FisN_20Lh013, FisN_5Lh385, FisN_5Hh385, FisN_19Hh240, FisN_19Lh240, FisN_4Hu524, FisN_24Hh119, FisN_24Lh119, FisN_5Lh305, FisN_5Hh305, FisN_3Hh419, FisN_3Lh419, FisN_5Hh433, FisN_5Lh433, FisN_4Hh311, FisN_4Lh311, FisN_5Lh419, FisN_5Hh419, FisN_15Lh285, FisN_15Hh285, FisN_8Lh070, FisN_8Hh070, FisN_9Hh203, FisN_9Lh203, FisN_12Hh155, FisN_12Lh155

Subsystem: Fe(II) oxidation